TP53 Regulates Metabolic Genes

Organism: Drosophila melanogaster
Source: Reactome R-DME-5628897

Inferred computationally, by protein orthology, from the curated human pathway; names of forms and residue numbers follow that pathway's proteins.

Part of: Transcriptional Regulation by TP53

References, PMID: 22864287, 19822145, 19439913, 19696408, 17540029, 17409411, 15059920, 20378837, 24366874, 18198340, 18692468, 15105503, 12453409, 12203114, 13298683, 18391940, 11545734, 16728594, 11959846, 17486094, 23484829, 9926927, 10716435, 18344994, 20399660, 15665293, 22682249, 16839880

Steps, following the curated links (steps without a link are placed after those that make their inputs):

Reaction 1: Regeneration of active (reduced) Thioredoxin
Reaction: NADPH + 2xHC-TXN (Trx2) + H+ => NADP+ + Trx2
Compartment: cytosol
Catalyst: TNXRD1:FAD dimer, thioredoxin-disulfide reductase (NADPH) activity (EC 1.8.1.9)
Where:
  2xHC-TXN (Trx2): with L-cystine (cross-link) at 32
  TNXRD1:FAD dimer = complex of 2 Homologues of TXNRD1, 2 FAD(3-)
  Homologues of TXNRD1 = any of TXNRD1 (Trxr1), TXNRD1 (Trxr2)
References, PMID: 16750198
Leads to: step 2, step 3
Leads on, in another pathway, to: PRDX5 reduces peroxynitrite to nitrite using TXN (in Detoxification of Reactive Oxygen Species); NDP + reduced thioredoxin => dNDP + oxidized thioredoxin + H2O (in Interconversion of nucleotide di- and triphosphates)

Reaction 2: PRDX1,2,5 catalyze TXN reduced + H2O2 => TXN oxidized + 2H2O
Reaction: H2O2 + Trx2 => 2xHC-TXN (Trx2) + 2 H2O
Compartment: cytosol
Catalyst: PRDX1,2,5, thioredoxin peroxidase activity (EC 1.11.1)
Where:
  PRDX1,2,5 = any of PRDX1 dimer, PRDX2 dimer, Prx5
  PRDX1 dimer = complex of 2 Prx2(2-199)
  PRDX2 dimer = complex of 2 Homologues of PRDX2
  Homologues of PRDX2 = any of Prx2(2-198), Prx1
References, PMID: 17519234, 21385867, 10514471
Follows, from another pathway: SOD1 catalyzes 2H+ + 2O2.- => O2 + H2O2 (cytosol) (in Detoxification of Reactive Oxygen Species)
Leads to: step 3

Reaction 3: PRDX1 overoxidizes
Reaction: PRDX1 dimer + 2 H2O2 => HOOS-C52-PRDX1 dimer + H2O
Compartment: cytosol
Catalyst: PRDX1 dimer, peroxidase activity (active unit: Prx2(2-199)) (EC 1.11.1.7)
Where:
  HOOS-C52-PRDX1 dimer = complex of Prx2(2-199), Prx2(2-199) {L-cysteine sulfinic acid at 52}
References, PMID: 12714747, 15105503, 12161445
Leads to: step 4

Reaction 4: Sestrins bind overoxidized PRDX1
Reaction: HOOS-C52-PRDX1 dimer + Sesn(1-480) => SESN1,2,3:HOOS-C52-PRDX1 dimer
Compartment: cytosol
Where:
  SESN1,2,3:HOOS-C52-PRDX1 dimer = complex of HOOS-C52-PRDX1 dimer, Sesn(1-480)
References, PMID: 19113821, 19822145, 18344994, 15105503, 25579166

Reaction 5: Formation of TSC1:TSC2 complex
Reaction: TSC1 [plasma membrane] + gig [cytosol] => TSC1:TSC2 [cytosol]
Where:
  TSC1:TSC2 = complex of TSC1, gig
References, PMID: 15589136, 16636147
Leads to: step 6

Reaction 6: p-AMPK phosphorylates TSC1:TSC2
Reaction: ATP [cytosol] + TSC1:TSC2 [cytosol] => TSC1:p-S1387-TSC2 [plasma membrane] + ADP [cytosol]
Catalyst: p-AMPK heterotrimer:AMP [cytosol], AMP-activated protein kinase activity (EC 2.7.11.1)
Where:
  TSC1:p-S1387-TSC2 = complex of phospho-gig {O-phospho-L-serine at 1387}, TSC1
  p-AMPK heterotrimer:AMP = complex of AMP, p-AMPK heterotrimer
  p-AMPK heterotrimer = complex of alc, SNF4Agamma, p-AMPK alpha
  p-AMPK alpha = any of p-T172-PRKAA2 (AMPKalpha), p-T183-PRKAA1 (AMPKalpha)
  p-T172-PRKAA2 (AMPKalpha): with O-phospho-L-threonine at 172
  p-T183-PRKAA1 (AMPKalpha): with O-phospho-L-threonine at 183
References, PMID: 17386266, 17277771, 14651849
Follows, from another pathway: Phosphorylated AMPK binds AMP (in Energy dependent regulation of mTOR by LKB1-AMPK)
Leads on, in another pathway, to: Rheb in the MTORC1 complex hydrolyses GTP (in Macroautophagy)

Reaction 7: RHEB in mTORC1:RHEB:GTP hydrolyses GTP
Reaction: Active mTORC1 complex [lysosomal membrane] => mTORC1:Ragulator:Rag:GNP:RHEB:GDP [lysosomal membrane] + Pi [cytosol]
Catalyst: Active mTORC1 complex [lysosomal membrane], GTPase activity (active unit: RHEB(1-181)) (EC 3.6.5.-)
Activated by: TSC1:p-S1387-TSC2 [plasma membrane]
Where:
  Active mTORC1 complex = complex of mTORC1:Ragulator:RagA,B:GTP:RagC,D:GDP:SLC38A9, RHEB:GTP
  mTORC1:Ragulator:RagA,B:GTP:RagC,D:GDP:SLC38A9 = complex of mTORC1, Ragulator:RagA,B:GTP:RagC,D:GDP:SLC38A9
  mTORC1 = complex of Lst8, raptor, MTOR
  Ragulator:RagA,B:GTP:RagC,D:GDP:SLC38A9 = complex of Ragulator:RagA,B:GTP:RagC,D:GDP, Ghost homologue of SLC38A9
  Ragulator:RagA,B:GTP:RagC,D:GDP = complex of Ragulator, RagA,B:GTP:RagC,D:GDP
  Ragulator = complex of Lamtor1, Lamtor5, Lamtor2, Lamtor3, Lamtor4
  RagA,B:GTP:RagC,D:GDP = complex of RRAGA, RRAGB:GTP, RRAGC,RRAGD:GDP
  RRAGA, RRAGB:GTP = any of RRAGA:GTP, RRAGB:GTP
  RRAGA:GTP = complex of RagA-B(1-313), GTP
  RRAGB:GTP = complex of RagA-B(1-374), GTP
  RRAGC,RRAGD:GDP = any of RRAGC:GDP, RRAGD:GDP
  RRAGC:GDP = complex of RagC-D(2-399), GDP
  RRAGD:GDP = complex of RagC-D(1-400), GDP
  RHEB:GTP = complex of RHEB(1-181), GTP
  mTORC1:Ragulator:Rag:GNP:RHEB:GDP = complex of mTORC1:Ragulator:RagA,B:GTP:RagC,D:GDP:SLC38A9, RHEB:GDP
  RHEB:GDP = complex of RHEB(1-181), GDP
References, PMID: 12869586, 12820960, 12906785
Follows, from another pathway: GTP loading by Rheb (in MTOR signalling)
Leads on, in another pathway, to: GTP loading by Rheb (in MTOR signalling)

Reaction 8: AKT phosphorylates TSC2, inhibiting it
Reaction: 2 ATP + gig => phospho-gig {O-phospho-L-serine at 939, O-phospho-L-threonine at 1462} + 2 ADP
Compartment: cytosol
Catalyst: Active AKT, protein serine/threonine kinase activity (active unit: Active AKT) (EC 2.7.11.-)
Where:
  Active AKT = any of p-T308,S473-AKT1 (Akt), p-T309,S474-AKT2 (Akt), p-T305,S472-AKT3 (Akt)
  p-T308,S473-AKT1 (Akt): with O-phospho-L-threonine at 308, O-phospho-L-serine at 473
  p-T309,S474-AKT2 (Akt): with O-phospho-L-threonine at 309, O-phospho-L-serine at 474
  p-T305,S472-AKT3 (Akt): with O-phospho-L-threonine at 305, O-phospho-L-serine at 472
References, PMID: 12172553, 12150915
Leads to: step 9

Reaction 9: p-S939,T1462-TSC2 binding to 14-3-3 dimer is negatively regulated by DDIT4
Reaction: 14-3-3 dimer + phospho-gig {O-phospho-L-serine at 939, O-phospho-L-threonine at 1462} => p-S939,T1462-TSC2:14-3-3 dimer
Compartment: cytosol
Negative regulators: DDIT4:14-3-3 dimer
Where:
  14-3-3 dimer = any of YWHAH dimer, YWHAG dimer, SFN dimer, YWHAQ dimer, YWHAB dimer, YWHAE dimer
  YWHAH dimer = complex of 2 14-3-3zeta(2-246)
  YWHAG dimer = complex of 2 14-3-3zeta(1-247)
  SFN dimer = complex of 2 14-3-3zeta(1-248)
  YWHAQ dimer = complex of 2 14-3-3zeta(1-245)
  YWHAB dimer = complex of 2 14-3-3zeta(1-246)
  YWHAE dimer = complex of 2 14-3-3epsilon
  p-S939,T1462-TSC2:14-3-3 dimer = complex of 14-3-3 dimer, phospho-gig {O-phospho-L-serine at 939, O-phospho-L-threonine at 1462}
  DDIT4:14-3-3 dimer = complex of 14-3-3 dimer, Homologues of DDIT4
  Homologues of DDIT4 = any of scyl, chrb
References, PMID: 12438239, 16636147

Reaction 10: GPI dimer isomerizes Fru(6)P to G6P
Reaction: Fru(6)P => G6P
Compartment: cytosol
Catalyst: GPI dimer, glucose-6-phosphate isomerase activity (active unit: Pgi) (EC 5.3.1.9)
Where:
  Fru(6)P = beta-D-fructofuranose 6-phosphate(2-)
  G6P = alpha-D-glucose 6-phosphate(2-)
  GPI dimer = complex of 2 Pgi
References, PMID: 7989588, 13538944
Follows, from another pathway: FBP tetramers hydrolyze F1,6PP to Fru(6)P (in Gluconeogenesis)
Leads to: step 11
Leads on, in another pathway, to: PGM2L1:Mg2+ phosphorylates G6P to G1,6BP (in Glycolysis)

Reaction 11: G6PD multimers dehydrogenate G6P
Reaction: NADP+ + G6P => NADPH + 6-Phospho-D-glucono-1,5-lactone + H+
Compartment: cytosol
Catalyst: G6PD dimer and tetramer, glucose-6-phosphate dehydrogenase activity (EC 1.1.1.49)
Where:
  6-Phospho-D-glucono-1,5-lactone = 6-O-phosphonato-D-glucono-1,5-lactone(2-)
  G6PD dimer and tetramer = any of G6PD dimer, G6PD tetramer
  G6PD dimer = complex of 2 G6PD (Zw), 2 NADP+
  G6PD tetramer = complex of 4 G6PD (Zw), 4 NADP+
References, PMID: 24066844, 10745013, 5666113
Follows, from another pathway: HK1,2,3,GCK,HKDC1 phosphorylate Glc to form G6P (in Glycolysis)
Leads on, in another pathway, to: PGLS hydrolyzes D-glucono-1,5-lactone 6-phosphate (in Pentose phosphate pathway)

Reaction 12: SESN1,2,3 bind AMPK
Reaction: p-AMPK heterotrimer:AMP + Sesn(1-480) => SESN1,2,3:p-AMPK heterotrimer:AMP
Compartment: cytosol
Where:
  SESN1,2,3:p-AMPK heterotrimer:AMP = complex of p-AMPK heterotrimer:AMP, Sesn(1-480)
References, PMID: 24366874, 18692468, 22363791

Reaction 13: Electron transfer from reduced cytochrome c to molecular oxygen
Reaction: O2 [mitochondrial matrix] + 12 H+ [mitochondrial matrix] + 4 Homologues of Cytochrome c (reduced) [mitochondrial inner membrane] => 8 H+ [mitochondrial intermembrane space] + 2 H2O [mitochondrial matrix] + 4 Homologues of Cytochrome c (oxidised) [mitochondrial inner membrane]
Catalyst: Cytochrome c oxidase [mitochondrial inner membrane], cytochrome-c oxidase activity (active unit: COX catalytic core) (EC 7.1.1.9)
Activated by: Homologues of HIGD1C [mitochondrial inner membrane]
Negative regulators: Cytochrome c oxidase:CO [mitochondrial inner membrane]
Where:
  Homologues of Cytochrome c (reduced) = any of Cytochrome c (reduced) (Cyt-c-d), Cytochrome c (reduced) (Cyt-c-p)
  Cytochrome c (reduced) (Cyt-c-d): with heme-bis-L-cysteine at 15, heme-bis-L-cysteine at 18
  Cytochrome c (reduced) (Cyt-c-p): with heme-bis-L-cysteine at 15, heme-bis-L-cysteine at 18
  Homologues of Cytochrome c (oxidised) = any of Cytochrome c (oxidised) (Cyt-c-d), Cytochrome c (oxidised) (Cyt-c-p)
  Cytochrome c (oxidised) (Cyt-c-d): with heme-bis-L-cysteine at 15, heme-bis-L-cysteine at 18
  Cytochrome c (oxidised) (Cyt-c-p): with heme-bis-L-cysteine at 15, heme-bis-L-cysteine at 18
  Cytochrome c oxidase = complex of COX7C, COX catalytic core, COX5B:Zn2+, COX6A:PE, COX6B, COX4I1,2, cype, COX5A, Ghost homologue of COX7B, COX8, NDUFA4:CL, COX7A1,2,2L
  COX catalytic core = complex of MT-CO1:heme a:heme a3:Cu2+:Mg2+:PE:CL, MT-CO2:heme a:CuA:Mg2+, MT-CO3:PE:CL
  MT-CO1:heme a:heme a3:Cu2+:Mg2+:PE:CL = complex of Mg2+, nascent MT-CO1 (COX1), heme A, Cu2+, heme a3, PE, CL
  heme A = ferroheme a(2-)
  heme a3 = ferriheme a3(1-)
  PE = phosphatidylethanolamine zwitterion
  CL = cardiolipin
  MT-CO2:heme a:CuA:Mg2+ = complex of CuA, Mg2+, nascent MT-CO2 (COX2), heme A
  CuA = complex of Cu1+, Cu2+
  Cu1+ = copper(1+)
  MT-CO3:PE:CL = complex of MT-CO3 (COX3), PE, CL
  COX5B:Zn2+ = complex of COX5B, Zn2+
  COX6A:PE = complex of COX6A1,2, PE
  COX6A1,2 = any of Homologues of COX6A1, Homologues of COX6A2
  Homologues of COX6A1 = any of COX6AL(25-109), COX6AL2(25-109), levy(25-109)
  Homologues of COX6A2 = any of COX6AL(13-97), COX6AL2(13-97), levy(13-97)
  COX4I1,2 = any of Homologues of COX4I1, Homologues of COX4I2
  Homologues of COX4I1 = any of COX4L(23-169), COX4(23-169)
  Homologues of COX4I2 = any of COX4L(1-171), COX4(1-171)
  NDUFA4:CL = complex of ND-MLRQ, CL
  COX7A1,2,2L = any of Homologues of COX7A1, Homologues of COX7A2, COX7A(56-114)
  Homologues of COX7A1 = any of COX7AL2(22-79), COX7AL(22-79), COX7A(22-79)
  Homologues of COX7A2 = any of COX7AL2(24-83), COX7AL(24-83), COX7A(24-83)
  Homologues of HIGD1C = any of BcDNA:RH54117 (CG17734), Dmel\CG11825
  Cytochrome c oxidase:CO = complex of Cytochrome c oxidase, CO
  CO = carbon monoxide
References, PMID: 15223, 36255054, 16760263, 21958598, 7979252, 17298220, 11340051
Follows, from another pathway: HCCS inserts heme into cytochrome c (in Respiratory electron transport); Electron transfer from ubiquinol to cytochrome c of complex III (in Respiratory electron transport)
Leads on, in another pathway, to: Enzyme-bound ATP is released (in Formation of ATP by chemiosmotic coupling); Electron transfer from ubiquinol to cytochrome c of complex III (in Respiratory electron transport)

Reaction 14: DDIT4 binds 14-3-3 dimer
Reaction: 14-3-3 dimer + Homologues of DDIT4 => DDIT4:14-3-3 dimer
Compartment: cytosol
References, PMID: 24366874, 18198340

Reaction 15: glutamine + H2O => glutamate + NH4+ (GLS)
Reaction: L-Gln + H2O => L-Glu + NH4+
Compartment: mitochondrial matrix
Catalyst: GLS dimers, glutaminase activity (EC 3.5.1.2)
Where:
  L-Gln = L-glutamine zwitterion
  L-Glu = L-glutamate(1-)
  GLS dimers = any of GLS dimer, GLS2 dimer
  GLS dimer = complex of 2 GLS
  GLS2 dimer = complex of 2 Gls
References, PMID: 3214421, 10620514, 11015561
Leads on, in another pathway, to: ATP + H(+) + L-glutamate + NADPH => ADP + L-glutamate 5-semialdehyde + NADP(+) + phosphate (in Glutamate and glutamine metabolism); GOT2 transaminates OA and L-Glu (in Malate-aspartate shuttle); L-Glutamate loading of synaptic vesicle (in Glutamate Neurotransmitter Release Cycle); H2O + L-glutamate + NAD(+) => 2-oxoglutarate + H(+) + NADH + NH4(+) (in Glutamate and glutamine metabolism); L-glutamate + L-glutamate 5-semialdehyde => 2-oxoglutarate + L-ornithine (in Glutamate and glutamine metabolism)

Genes (53): 14-3-3epsilon, 14-3-3zeta, AMPKalpha, Akt, CG11825, CG17734, COX1, COX2, COX3, COX4, COX4L, COX5A, COX5B, COX6AL, COX6AL2, COX6B, COX7A, COX7AL, COX7AL2, COX7C, COX8, Cyt-c-d, Cyt-c-p, GLS, Lamtor1, Lamtor2, Lamtor3, Lamtor4, Lamtor5, Lst8, ND-MLRQ, Pgi, Prx1, Prx2, Prx5, RagA-B, RagC-D, Rheb, SNF4Agamma, Sesn, Trx2, Trxr1, Trxr2, Tsc1, Zw, alc, chrb, cype, gig, levy, mTor, raptor, scyl